RNA biosynthesis > transcriptional regulation > C2C2 transcription factor superfamily > transcription factor (YABBY)
Manihot esculenta, MapMan bin assignment (MapMan store resource 540)

Identifier: 15.5.1.4
Parent bin: RNA biosynthesis > transcriptional regulation > C2C2 transcription factor superfamily

Genes assigned to this bin (13):
LOC110620973, LOC110613055, LOC110630525, LOC110620482, LOC110615668, LOC110626039, manes.12g026500, LOC110622651, LOC110631097, LOC110608516, LOC110615357, LOC110615690, LOC110616574
